A KEGG organism pathway
Organism: Pseudopropionibacterium propionicum (Prokaryotes > Bacteria > Actinomycetota > Arachnia)
Projected from a reference pathway through KEGG orthologs, so not all of it need apply to this organism.

Reaction sequence 1:
1) 5-Phospho-alpha-D-ribose 1-diphosphate <=> 1-(5-Phospho-D-ribosyl)-ATP. 1-(5-Phospho-D-ribosyl)-ATP + Diphosphate <=> ATP + 5-Phospho-alpha-D-ribose 1-diphosphate (R01071, EC 2.4.2.17). Catalysed by ATP phosphoribosyltransferase: hisG (HMPREF9154_2049).
2) 1-(5-Phospho-D-ribosyl)-ATP => Phosphoribosyl-AMP. 1-(5-Phospho-D-ribosyl)-ATP + H2O <=> Phosphoribosyl-AMP + Diphosphate (R04035, EC 3.6.1.31). Catalysed by phosphoribosyl-ATP pyrophosphohydrolase: hisE (HMPREF9154_2050).
3) Phosphoribosyl-AMP => 5-(5-Phospho-D-ribosylaminoformimino)-1-(5-phosphoribosyl)-imidazole-4-carboxamide. Phosphoribosyl-AMP + H2O <=> 5-(5-Phospho-D-ribosylaminoformimino)-1-(5-phosphoribosyl)-imidazole-4-carboxamide (R04037, EC 3.5.4.19). Catalysed by phosphoribosyl-AMP cyclohydrolase: hisI (HMPREF9154_1684).
4) 5-(5-Phospho-D-ribosylaminoformimino)-1-(5-phosphoribosyl)-imidazole-4-carboxamide <=> N-(5'-Phospho-D-1'-ribulosylformimino)-5-amino-1-(5''-phospho-D-ribosyl)-4-imidazolecarboxamide (R04640, EC 5.3.1.16). Catalysed by phosphoribosyl isomerase A: HMPREF9154_1659.
5) N-(5'-Phospho-D-1'-ribulosylformimino)-5-amino-1-(5''-phospho-D-ribosyl)-4-imidazolecarboxamide => D-erythro-1-(Imidazol-4-yl)glycerol 3-phosphate. N-(5'-Phospho-D-1'-ribulosylformimino)-5-amino-1-(5''-phospho-D-ribosyl)-4-imidazolecarboxamide + L-Glutamine <=> D-erythro-1-(Imidazol-4-yl)glycerol 3-phosphate + 1-(5'-Phosphoribosyl)-5-amino-4-imidazolecarboxamide + L-Glutamate (R04558, EC 4.3.2.10). Catalysed by imidazole glycerol-phosphate synthase subunit HisF: HMPREF9154_3075, hisF (HMPREF9154_1993); imidazole glycerol-phosphate synthase subunit HisH: hisH_2 (HMPREF9154_3076), hisH_1 (HMPREF9154_1662).
6) D-erythro-1-(Imidazol-4-yl)glycerol 3-phosphate => 3-(Imidazol-4-yl)-2-oxopropyl phosphate. D-erythro-1-(Imidazol-4-yl)glycerol 3-phosphate <=> 3-(Imidazol-4-yl)-2-oxopropyl phosphate + H2O (R03457, EC 4.2.1.19). Catalysed by imidazoleglycerol-phosphate dehydratase: hisB (HMPREF9154_1663).
7) 3-(Imidazol-4-yl)-2-oxopropyl phosphate <=> L-Histidinol phosphate. L-Histidinol phosphate + 2-Oxoglutarate <=> 3-(Imidazol-4-yl)-2-oxopropyl phosphate + L-Glutamate (R03243, EC 2.6.1.9). Catalysed by histidinol-phosphate aminotransferase: hisC (HMPREF9154_1664).
8) L-Histidinol phosphate => L-Histidinol. L-Histidinol phosphate + H2O <=> L-Histidinol + Orthophosphate (R03013, EC 3.1.3.15). Catalysed by histidinol-phosphatase: hisN (HMPREF9154_1391).
9) L-Histidinol => L-Histidinal. L-Histidinol + NAD+ <=> L-Histidinal + NADH + H+ (R03012, EC 1.1.1.23). Catalysed by histidinol dehydrogenase: hisD (HMPREF9154_1665).
10) L-Histidinal => L-Histidine. L-Histidinal + H2O + NAD+ <=> L-Histidine + NADH + H+ (R01163, EC 1.1.1.23). Catalysed by histidinol dehydrogenase: hisD.

Further reactions:
L-Histidine => Urocanate. L-Histidine <=> Urocanate + Ammonia (R01168, EC 4.3.1.3). Catalysed by histidine ammonia-lyase: HMPREF9154_0840.
Urocanate => 4-Imidazolone-5-propanoate. 4-Imidazolone-5-propanoate <=> Urocanate + H2O (R02914, EC 4.2.1.49). Catalysed by urocanate hydratase: hutU (HMPREF9154_0838).
N-Methylhistamine => Methylimidazole acetaldehyde. N-Methylhistamine + H2O + Oxygen <=> Methylimidazole acetaldehyde + Ammonia + Hydrogen peroxide (R04674, EC 1.4.3.4). Catalysed by monoamine oxidase: HMPREF9154_2801.

The pathway described above: Histidine metabolism - Pseudopropionibacterium propionicum
KEGG pathway ppc00340
Class: Metabolism > Amino acid metabolism

Modules complete in this genome:
Histidine biosynthesis, PRPP => histidine (M00026)
